O-Antigen nucleotide sugar biosynthesis - Photobacterium piscicola
KEGG pathway ppil00541
Organism: Photobacterium piscicola (Prokaryotes > Bacteria > other Gammaproteobacteria > Photobacterium)
Genes are placed on KEGG's reference pathway by orthology. The organism may not use every step.
Only part of this genome's gene assignments is listed here.
Class: Metabolism > Glycan biosynthesis and metabolism

dTDP-L-Rha biosynthesis, Glc-1P => dTDP-L-Rha (module M00793, complete in this genome):
Step 1: D-Glucose 1-phosphate => dTDP-glucose. Reaction R02328.
Step 2: dTDP-glucose => dTDP-4-oxo-6-deoxy-D-glucose. dTDP-glucose <=> dTDP-4-oxo-6-deoxy-D-glucose + H2O (R06513, EC 4.2.1.46). Catalysed by dTDP-glucose 4,6-dehydratase: rffG (ACJZU6_05850), rfbB (ACJZU6_05970).
Step 3: dTDP-4-oxo-6-deoxy-D-glucose => dTDP-4-dehydro-beta-L-rhamnose. Reaction R06514.
Step 4: dTDP-4-dehydro-beta-L-rhamnose => dTDP-L-rhamnose. dTDP-L-rhamnose + NADP+ <=> dTDP-4-dehydro-beta-L-rhamnose + NADPH + H+ (R02777, EC 1.1.1.133). Catalysed by dTDP-4-dehydrorhamnose reductase: rfbD (ACJZU6_05860).

ADP-LDmanHep biosynthesis, sedoheptulose-7P => ADP-LDmanHep (module M00064, partly present):
Step 1: Sedoheptulose 7-phosphate <=> D-glycero-beta-D-manno-Heptose 7-phosphate (R05645, EC 5.3.1.28). Catalysed by D-sedoheptulose 7-phosphate isomerase: lpcA (ACJZU6_05000).
Step 2: D-glycero-beta-D-manno-Heptose 7-phosphate => D-glycero-beta-D-manno-Heptose 1,7-bisphosphate. ATP + D-glycero-beta-D-manno-Heptose 7-phosphate <=> ADP + D-glycero-beta-D-manno-Heptose 1,7-bisphosphate (R05646, EC 2.7.1.167). Catalysed by D-beta-D-heptose 7-phosphate kinase / D-beta-D-heptose 1-phosphate adenosyltransferase: hldE (ACJZU6_14235).
Step 3: D-glycero-beta-D-manno-Heptose 1,7-bisphosphate => D-glycero-beta-D-manno-Heptose 1-phosphate. D-glycero-beta-D-manno-Heptose 1,7-bisphosphate + H2O <=> D-glycero-beta-D-manno-Heptose 1-phosphate + Orthophosphate (R05647, EC 3.1.3.82). Catalysed by D-glycero-D-manno-heptose 1,7-bisphosphate phosphatase: gmhB (ACJZU6_04900).
Step 4: D-glycero-beta-D-manno-Heptose 1-phosphate => ADP-D-glycero-beta-D-manno-heptose. ATP + D-glycero-beta-D-manno-Heptose 1-phosphate <=> Diphosphate + ADP-D-glycero-beta-D-manno-heptose (R05644, EC 2.7.7.70). Catalysed by D-beta-D-heptose 7-phosphate kinase / D-beta-D-heptose 1-phosphate adenosyltransferase: hldE.
Step 5: ADP-D-glycero-beta-D-manno-heptose => ADP-L-glycero-beta-D-manno-heptose. Reaction R05176.

CMP-KDO biosynthesis, ribulose-5P => CMP-KDO (module M00063, partly present):
Step 1: D-Ribulose 5-phosphate <=> D-Arabinose 5-phosphate. Reaction R01530.
Step 2: D-Arabinose 5-phosphate => 3-Deoxy-D-manno-octulosonate 8-phosphate. 3-Deoxy-D-manno-octulosonate 8-phosphate + Orthophosphate <=> Phosphoenolpyruvate + D-Arabinose 5-phosphate + H2O (R03254, EC 2.5.1.55). Catalysed by 2-dehydro-3-deoxyphosphooctonate aldolase (KDO 8-P synthase): kdsA (ACJZU6_05385).
Step 3: 3-Deoxy-D-manno-octulosonate 8-phosphate => 3-Deoxy-D-manno-octulosonate. Reaction R03350.
Step 4: 3-Deoxy-D-manno-octulosonate => CMP-3-deoxy-D-manno-octulosonate. CTP + 3-Deoxy-D-manno-octulosonate <=> Diphosphate + CMP-3-deoxy-D-manno-octulosonate (R03351, EC 2.7.7.38). Catalysed by 3-deoxy-manno-octulosonate cytidylyltransferase (CMP-KDO synthetase): kdsB (ACJZU6_10590).

GDP-DDmanHep biosynthesis, sedoheptulose-7P => GDP-DDmanHep (module M01028, partly present):
Step 1: Sedoheptulose 7-phosphate <=> D-glycero-alpha-D-manno-Heptose 7-phosphate (R09769, EC 5.3.1.28). Catalysed by D-sedoheptulose 7-phosphate isomerase: lpcA.
Step 2: D-glycero-alpha-D-manno-Heptose 7-phosphate => D-glycero-alpha-D-manno-Heptose 1,7-bisphosphate. Reaction R09770.
Step 3: D-glycero-alpha-D-manno-Heptose 1,7-bisphosphate => D-glycero-alpha-D-manno-Heptose 1-phosphate. D-glycero-alpha-D-manno-Heptose 1,7-bisphosphate + H2O <=> D-glycero-alpha-D-manno-Heptose 1-phosphate + Orthophosphate (R09771, EC 3.1.3.83). Catalysed by D-glycero-D-manno-heptose 1,7-bisphosphate phosphatase: gmhB.
Step 4: D-glycero-alpha-D-manno-Heptose 1-phosphate => GDP-D-glycero-alpha-D-manno-heptose. Reaction R09772.

Further reactions:
  UDP-N-acetyl-alpha-D-glucosamine <=> UDP-N-acetyl-D-mannosamine (R00420, EC 5.1.3.14). Catalysed by UDP-N-acetylglucosamine 2-epimerase (non-hydrolysing): wecB (ACJZU6_09815).
  D-Glucose 1-phosphate <=> UDP-glucose. UTP + D-Glucose 1-phosphate <=> Diphosphate + UDP-glucose (R00289, EC 2.7.7.9). Catalysed by UTP--glucose-1-phosphate uridylyltransferase: galU (ACJZU6_03195).
  N-Acetyl-alpha-D-glucosamine 1-phosphate => UDP-N-acetyl-alpha-D-glucosamine. UTP + N-Acetyl-alpha-D-glucosamine 1-phosphate <=> Diphosphate + UDP-N-acetyl-alpha-D-glucosamine (R00416, EC 2.7.7.23). Catalysed by bifunctional UDP-N-acetylglucosamine pyrophosphorylase / glucosamine-1-phosphate N-acetyltransferase: glmU (ACJZU6_01590).

Modules complete in this genome:
  dTDP-L-Rha biosynthesis, Glc-1P => dTDP-L-Rha (M00793)
